A KEGG organism pathway
Organism: Pradoshia sp. D12 (Prokaryotes > Bacteria > Bacilli > Pradoshia)
Derived from the reference map by orthology, which does not show that the pathway is active here.

Reactions:
  Daidzin => Daidzein. Daidzin + H2O <=> Daidzein + beta-D-Glucose (R13051, EC 3.2.1.21). Catalysed by beta-glucosidase: F7984_03645, F7984_09560, F7984_15050.
  Genistin => Genistein. Genistin + H2O <=> Genistein + beta-D-Glucose (R13052, EC 3.2.1.21). Catalysed by beta-glucosidase: F7984_03645, F7984_09560, F7984_15050.
  Isoquercitrin => Quercetin. Isoquercitrin + H2O <=> Quercetin + beta-D-Glucose (R13065, EC 3.2.1.21). Catalysed by beta-glucosidase: F7984_03645, F7984_09560, F7984_15050.
  Naringenin 7-O-beta-D-glucoside => Naringenin. Naringenin 7-O-beta-D-glucoside + H2O <=> Naringenin + beta-D-Glucose (R13081, EC 3.2.1.21). Catalysed by beta-glucosidase: F7984_03645, F7984_09560, F7984_15050.

Name of this pathway: Degradation of flavonoids - Pradoshia sp. D12
KEGG pathway prd00946
Class: Metabolism > Biosynthesis of other secondary metabolites

Flavonoids are polyphenolic compounds with the C6-C3-C6 skeleton structure. Natural flavonoids, including their O-glycoside and C-glycoside forms, are synthesized as plant secondary metabolites and thus ubiquitously found in foods of plant origin. Because of the potential health benefits of dietary flavonoids, there has been much interest in characterizing the involvement of gut microbiome and identifying key metabolites and their interactions. For example, equol metabolized from soy products is known to have estrogenic activity.
